TIGD4
Organism: Homo sapiens
Evidence: text mining, prediction, high-throughput screens or automatic expansion of pathway diagrams; not curated as such by hand
Identifier: Q8IY51
Protein name: Tigger transposable element-derived protein 4

Text-mined or predicted regulation:
1. E2F4 (Transcription factor E2F4) regulates transcription of TIGD4 [HTRIdb, PAZAR, DoRothEA confidence D; PMID 17531812]
2. Transcription factors without a cited paper, each regulates transcription of TIGD4: CTCF, E2F1, HIF1A, HNF4A [PAZAR, DoRothEA confidence D]; ETS1 [JASPAR, PAZAR, DoRothEA confidence C]